Organism: Rothia mucilaginosa DY-18. Proteins placed by automatic annotation (unreviewed entries).

Sub-pathway: dUMP from dCTP (dUTP route)
Step 2 of 2: dUTP diphosphatase (EC 3.6.1.23). Genes: dut (RMDY18_12440, D2NTV0)
  dUTP + H2O = dUMP + diphosphate + H(+) [RHEA:10248]

Pathway: dUMP biosynthesis (pyrimidine metabolism) in Rothia mucilaginosa DY-18.
